Tetrahydrofolate interconversion in Parahaliea maris

Class: One-carbon metabolism. Proteins placed by automatic annotation (unreviewed entries).

Member: glycine hydroxymethyltransferase (EC 2.1.2.1). Genes: glyA (FV139_15090, A0A5C8ZW15), glyA (FV139_04395, A0A5C9ABK5)
  (6R)-5,10-methylene-5,6,7,8-tetrahydrofolate + glycine + H2O = (6S)-5,6,7,8-tetrahydrofolate + L-serine [RHEA:15481]
Member: methylenetetrahydrofolate reductase (NADH) (EC 1.5.1.54); methylenetetrahydrofolate reductase [NAD(P)H] (EC 1.5.1.20). Genes: metF (FV139_16980, A0A5C8ZQQ8)
  (6S)-5-methyl-5,6,7,8-tetrahydrofolate + NAD(+) = (6R)-5,10-methylene-5,6,7,8-tetrahydrofolate + NADH + H(+) [RHEA:19821]
Member: methylenetetrahydrofolate dehydrogenase (NADP(+)) (EC 1.5.1.5); methenyltetrahydrofolate cyclohydrolase (EC 3.5.4.9). Genes: folD (FV139_13330, A0A5C8ZWT9)
  (6R)-5,10-methylene-5,6,7,8-tetrahydrofolate + NADP(+) = (6R)-5,10-methenyltetrahydrofolate + NADPH [RHEA:22812]
  (6R)-5,10-methenyltetrahydrofolate + H2O = (6R)-10-formyltetrahydrofolate + H(+) [RHEA:23700]
Member: methenyltetrahydrofolate cyclohydrolase (EC 3.5.4.9); methylenetetrahydrofolate dehydrogenase (NADP(+)) (EC 1.5.1.5). Genes: folD (FV139_13980, A0A5C8ZX46)
  (6R)-5,10-methenyltetrahydrofolate + H2O = (6R)-10-formyltetrahydrofolate + H(+) [RHEA:23700]
  (6R)-5,10-methylene-5,6,7,8-tetrahydrofolate + NADP(+) = (6R)-5,10-methenyltetrahydrofolate + NADPH [RHEA:22812]
